Organism: Aquilegia oxysepala
Source: MapMan bin assignment (PLAZA 5.0)

Subgroup 1 (6):
Aqoxy2G03603, Aqoxy3G03392, Aqoxy4G03087, Aqoxy5G01018, Aqoxy6G01631, Aqoxy7G01097

Subgroup 2 (3):
Aqoxy3G00417, Aqoxy6G00618, Aqoxy6G01651

MapMan bin: RNA biosynthesis > transcriptional regulation > NIN-like  transcription factor superfamily
Identifier: 15.5.6
Parent bin: RNA biosynthesis > transcriptional regulation
Child terms with annotated genes: RNA biosynthesis > transcriptional regulation > NIN-like  transcription factor superfamily > transcription factor (RKD) (6); RNA biosynthesis > transcriptional regulation > NIN-like  transcription factor superfamily > transcription factor (NLP) (3)
